Organism: Roseivirga pacifica. Proteins placed by automatic annotation (unreviewed entries).

Sub-pathway: sn-glycerol 3-phosphate from glycerol
Step 1 of 1: glycerol kinase (EC 2.7.1.30). Genes: glpK (SAMN05216290_3985, A0A1I0RR23)
  glycerol + ATP = sn-glycerol 3-phosphate + ADP + H(+) [RHEA:21644]

Pathway: glycerol degradation via glycerol kinase pathway (polyol metabolism) in Roseivirga pacifica.
